A KEGG organism pathway
Organism: Sorangium sp. So ce836 (Prokaryotes > Bacteria > Myxococcota > Sorangium)
The steps and any description are KEGG's general ones. This genome's genes are matched to them by orthology.
Only part of this genome's gene assignments is listed here.

Reaction sequence 1 (genes listed for only part of it):
(1) Cob(II)yrinate a,c diamide => Adenosyl cobyrinate a,c diamide. 2 ATP + 2 Cob(II)yrinate a,c diamide + [Reduced NADPH---hemoprotein reductase] <=> 2 Triphosphate + 2 Adenosyl cobyrinate a,c diamide + [Oxidized NADPH---hemoprotein reductase] (R12184, EC 2.5.1.17). Catalysed by cob(I)alamin adenosyltransferase: yvqK (NQZ70_04817); cob(I)alamin adenosyltransferase: btuR (NQZ70_00449).
(2) Adenosyl cobyrinate a,c diamide => Adenosyl cobyrinate hexaamide. Adenosyl cobyrinate a,c diamide + 4 L-Glutamine + 4 ATP + 4 H2O <=> Adenosyl cobyrinate hexaamide + 4 L-Glutamate + 4 Orthophosphate + 4 ADP (R05225, EC 6.3.5.10). Catalysed by adenosylcobyric acid synthase: cobQ_1 (NQZ70_00445), cobQ_2 (NQZ70_08389), cobQ_3 (NQZ70_08393).
(3) Adenosyl cobyrinate hexaamide => Adenosyl cobinamide. Reaction R07302.
(4) Adenosyl cobinamide => Adenosyl cobinamide phosphate. Adenosyl cobinamide + ATP <=> Adenosyl cobinamide phosphate + ADP (R05221, EC 2.7.1.156). Catalysed by adenosylcobinamide kinase / adenosylcobinamide-phosphate guanylyltransferase: cobP (NQZ70_00447). Alternatively: Adenosyl cobinamide + GTP <=> Adenosyl cobinamide phosphate + GDP (R06558, EC 2.7.1.156). Catalysed by adenosylcobinamide kinase / adenosylcobinamide-phosphate guanylyltransferase: cobP.
(5) Adenosyl cobinamide phosphate => Adenosine-GDP-cobinamide. Adenosyl cobinamide phosphate + GTP <=> Adenosine-GDP-cobinamide + Diphosphate (R05222, EC 2.7.7.62). Catalysed by adenosylcobinamide kinase / adenosylcobinamide-phosphate guanylyltransferase: cobP.
(6) New starting compound: Dimethylbenzimidazole => N1-(5-Phospho-alpha-D-ribosyl)-5,6-dimethylbenzimidazole. Nicotinate D-ribonucleotide + Dimethylbenzimidazole <=> Nicotinate + N1-(5-Phospho-alpha-D-ribosyl)-5,6-dimethylbenzimidazole + H+ (R04148, EC 2.4.2.21). Catalysed by nicotinate-nucleotide--dimethylbenzimidazole phosphoribosyltransferase: cobT (NQZ70_08266).
(7) N1-(5-Phospho-alpha-D-ribosyl)-5,6-dimethylbenzimidazole => alpha-Ribazole. N1-(5-Phospho-alpha-D-ribosyl)-5,6-dimethylbenzimidazole + H2O <=> alpha-Ribazole + Orthophosphate (R04594, EC 3.1.3.73). Catalysed by alpha-ribazole phosphatase: pspB (NQZ70_08268).
(8) Adenosine-GDP-cobinamide + alpha-Ribazole => Cobamide coenzyme. Cobamide coenzyme + GMP <=> Adenosine-GDP-cobinamide + alpha-Ribazole (R05223, EC 2.7.8.26). Catalysed by adenosylcobinamide-GDP ribazoletransferase: cobV (NQZ70_08267).

Reaction sequence 2 (genes listed for only part of it):
(1) Uroporphyrinogen III => Precorrin 2. 2 S-Adenosyl-L-methionine + Uroporphyrinogen III <=> 2 S-Adenosyl-L-homocysteine + Precorrin 2 (R03194, EC 2.1.1.107). Catalysed by uroporphyrinogen III methyltransferase / synthase: cysG (NQZ70_00014).
(2) Precorrin 2 => Sirohydrochlorin. Precorrin 2 + NAD+ <=> Sirohydrochlorin + NADH + H+ (R03947, EC 1.3.1.76). Catalysed by precorrin-2 dehydrogenase: sirC (NQZ70_00643).
(3) Sirohydrochlorin => Cobalt-sirohydrochlorin. Reaction R05807.
(4) Cobalt-sirohydrochlorin => Cobalt-factor III. Cobalt-sirohydrochlorin + S-Adenosyl-L-methionine <=> Cobalt-factor III + S-Adenosyl-L-homocysteine (R05808, EC 2.1.1.151). Catalysed by precorrin-2/cobalt-factor-2 C20-methyltransferase: cbiL (NQZ70_00471).
(5) Cobalt-factor III => Cobalt-precorrin 4. Reaction R11580.
(6) Cobalt-precorrin 4 => Cobalt-precorrin 5A. Cobalt-precorrin 4 + S-Adenosyl-L-methionine <=> Cobalt-precorrin 5A + S-Adenosyl-L-homocysteine (R05810, EC 2.1.1.271). Catalysed by precorrin-4/cobalt-precorrin-4 C11-methyltransferase: cobM (NQZ70_00450).
(7) Cobalt-precorrin 5A => Cobalt-precorrin 5B. Cobalt-precorrin 5A + H2O <=> Cobalt-precorrin 5B + Acetaldehyde (R07772, EC 3.7.1.12). Catalysed by cobalt-precorrin 5A hydrolase: cbiG (NQZ70_00470).
(8) Cobalt-precorrin 5B => Cobalt-precorrin 6. Cobalt-precorrin 5B + S-Adenosyl-L-methionine <=> Cobalt-precorrin 6 + S-Adenosyl-L-homocysteine (R07773, EC 2.1.1.195). Catalysed by cobalt-precorrin-5B (C1)-methyltransferase: cbiD (NQZ70_00474).
(9) Cobalt-precorrin 6 => Cobalt-dihydro-precorrin 6. Reaction R05812.
(10) Cobalt-dihydro-precorrin 6 => Cobalt-precorrin 7. Cobalt-dihydro-precorrin 6 + S-Adenosyl-L-methionine <=> Cobalt-precorrin 7 + S-Adenosyl-L-homocysteine + CO2 (R07774, EC 2.1.1.196). Catalysed by precorrin-6B C5,15-methyltransferase / cobalt-precorrin-6B C5,C15-methyltransferase: cbiET (NQZ70_00472).
(11) Cobalt-precorrin 7 => Cobalt-precorrin 8. Cobalt-precorrin 7 + S-Adenosyl-L-methionine <=> Cobalt-precorrin 8 + S-Adenosyl-L-homocysteine (R07775, EC 2.1.1.289). Catalysed by precorrin-6B C5,15-methyltransferase / cobalt-precorrin-6B C5,C15-methyltransferase: cbiET.
(12) Cobalt-precorrin 8 <=> Cobyrinate (R05814, EC 5.4.99.60). Catalysed by precorrin-8X/cobalt-precorrin-8 methylmutase: cbiC (NQZ70_00473).
(13) Cobyrinate => Cob(II)yrinate a,c diamide. Cobyrinate + 2 L-Glutamine + 2 ATP + 2 H2O <=> Cob(II)yrinate a,c diamide + 2 L-Glutamate + 2 ADP + 2 Orthophosphate (R05815, EC 6.3.5.11). Catalysed by cobyrinic acid a,c-diamide synthase: cbiA (NQZ70_00448).

Reaction sequence 3 (genes listed for only part of it):
(1) L-Glutamate => L-Glutamyl-tRNA(Glu). tRNA(Glu) + L-Glutamate + ATP <=> L-Glutamyl-tRNA(Glu) + Diphosphate + AMP (R05578, EC 6.1.1.17). Catalysed by glutamyl-tRNA synthetase: gltX_2 (NQZ70_00843).
(2) L-Glutamyl-tRNA(Glu) => (S)-4-Amino-5-oxopentanoate. L-Glutamyl-tRNA(Glu) + NADPH + H+ <=> (S)-4-Amino-5-oxopentanoate + tRNA(Glu) + NADP+ (R04109, EC 1.2.1.70). Catalysed by glutamyl-tRNA reductase: hemA (NQZ70_02118).
(3) (S)-4-Amino-5-oxopentanoate => 5-Aminolevulinate. Reaction R02272.
(4) 5-Aminolevulinate => Porphobilinogen. 2 5-Aminolevulinate <=> Porphobilinogen + 2 H2O (R00036, EC 4.2.1.24). Catalysed by porphobilinogen synthase: hemB (NQZ70_00016).
(5) Porphobilinogen => Hydroxymethylbilane. 4 Porphobilinogen + H2O <=> Hydroxymethylbilane + 4 Ammonia (R00084, EC 2.5.1.61). Catalysed by hydroxymethylbilane synthase: hemC (NQZ70_02119).
(6) Hydroxymethylbilane => Uroporphyrinogen III. Hydroxymethylbilane <=> Uroporphyrinogen III + H2O (R03165, EC 4.2.1.75). Catalysed by uroporphyrinogen III methyltransferase / synthase: cysG.
(7) Uroporphyrinogen III => Coproporphyrinogen III. Uroporphyrinogen III <=> Coproporphyrinogen III + 4 CO2 (R03197, EC 4.1.1.37). Catalysed by uroporphyrinogen decarboxylase: hemE (NQZ70_09446).
(8) Coproporphyrinogen III => Protoporphyrinogen IX. Reaction R03220 or R06895.
(9) Protoporphyrinogen IX => Protoporphyrin. Reaction R03222 or R09489 or R12605.
(10) Protoporphyrin => Heme. Protoporphyrin + Fe2+ <=> Heme + 2 H+ (R00310, EC 4.98.1.1). Catalysed by protoporphyrin/coproporphyrin ferrochelatase: hemH (NQZ70_02177).

Reaction sequence 4 (genes listed for only part of it):
(1) Uroporphyrinogen III => Precorrin 2. Reaction R03194 (cysG), as in step 1 of reaction sequence 2.
(2) Precorrin 2 => Precorrin 3A. S-Adenosyl-L-methionine + Precorrin 2 <=> S-Adenosyl-L-homocysteine + Precorrin 3A + H+ (R03948, EC 2.1.1.130). Catalysed by precorrin-2/cobalt-factor-2 C20-methyltransferase: cbiL.
(3) Precorrin 3A => Precorrin 3B. Reaction R05217.
(4) Precorrin 3B => Precorrin 4. Reaction R05180.
(5) Precorrin 4 => Precorrin 5. S-Adenosyl-L-methionine + Precorrin 4 <=> S-Adenosyl-L-homocysteine + Precorrin 5 (R05181, EC 2.1.1.133). Catalysed by precorrin-4/cobalt-precorrin-4 C11-methyltransferase: cobM.
(6) Precorrin 5 => Precorrin 6X. Reaction R05219.
(7) Precorrin 6X => Precorrin 6Y. Reaction R05150.
(8) Precorrin 6Y => Precorrin 8X. 2 S-Adenosyl-L-methionine + Precorrin 6Y <=> 2 S-Adenosyl-L-homocysteine + Precorrin 8X + CO2 (R05149, EC 2.1.1.132). Catalysed by precorrin-6B C5,15-methyltransferase / cobalt-precorrin-6B C5,C15-methyltransferase: cbiET.
(9) Precorrin 8X <=> Hydrogenobyrinate (R05177, EC 5.4.99.61). Catalysed by precorrin-8X/cobalt-precorrin-8 methylmutase: cbiC.
(10) Hydrogenobyrinate => Hydrogenobyrinate a,c diamide. Hydrogenobyrinate + 2 L-Glutamine + 2 ATP + 2 H2O <=> Hydrogenobyrinate a,c diamide + 2 Orthophosphate + 2 L-Glutamate + 2 ADP (R05224, EC 6.3.5.9). Catalysed by cobyrinic acid a,c-diamide synthase: cbiA.
(11) Hydrogenobyrinate a,c diamide => Cob(II)yrinate a,c diamide. Reaction R05227.

Further reactions:
  Coproporphyrin III => Fe-coproporphyrin III. Fe-coproporphyrin III + 2 H+ <=> Coproporphyrin III + Fe2+ (R11329, EC 4.99.1.9). Catalysed by protoporphyrin/coproporphyrin ferrochelatase: hemH.
  Cob(I)yrinate a,c diamide => Adenosyl cobyrinate a,c diamide. Cob(I)yrinate a,c diamide + ATP <=> Adenosyl cobyrinate a,c diamide + Triphosphate (R05220, EC 2.5.1.17). Catalysed by cob(I)alamin adenosyltransferase: yvqK; cob(I)alamin adenosyltransferase: btuR.
  Uroporphyrinogen I => Coproporphyrinogen I. Uroporphyrinogen I <=> Coproporphyrinogen I + 4 CO2 (R04972, EC 4.1.1.37). Catalysed by uroporphyrinogen decarboxylase: hemE.
  Fe2+ => Fe3+. Oxygen + 4 Fe2+ + 4 H+ <=> 4 Fe3+ + 2 H2O (R00078, EC 1.16.3.1). Catalysed by bacterioferritin: bfr (NQZ70_02142).
  Heme => Heme O. Heme + H2O + trans,trans-Farnesyl diphosphate <=> Heme O + Diphosphate (R07411, EC 2.5.1.141). Catalysed by heme o synthase: ctaB1 (NQZ70_03696).
  Cob(I)alamin => Cobamide coenzyme. ATP + Cob(I)alamin <=> Triphosphate + Cobamide coenzyme (R01492, EC 2.5.1.17). Catalysed by cob(I)alamin adenosyltransferase: yvqK; cob(I)alamin adenosyltransferase: btuR.
  Cobinamide => Adenosyl cobinamide. ATP + Cobinamide <=> Triphosphate + Adenosyl cobinamide (R07268, EC 2.5.1.17). Catalysed by cob(I)alamin adenosyltransferase: yvqK; cob(I)alamin adenosyltransferase: btuR.

Name of this pathway: Porphyrin metabolism - Sorangium sp. So ce836
KEGG pathway sorg00860
Class: Metabolism > Metabolism of cofactors and vitamins

Porphyrins are a group of chemical compounds with the backbone ring structure consisting of four linked pyrrole units. Metal complexes of porphyrins, as well as those of corrinoids with the one-carbon shorter ring structure, play important biological roles. They include iron-containing heme, magnesium-containing chlorophyll, nickel-containing coenzyme F430 and cobalt-containing cobamide (such as vitamin B12 coenzyme) as shown in this map.

Modules complete in this genome:
  Cobalamin biosynthesis, cobyrinate a,c-diamide => cobalamin (M00122)
